Saccharomyces cerevisiae YJM1385
================================

Carbohydrate-active enzymes of this genome, by CAZy family (locus or protein name [GenBank protein]).
Taxonomy ID: 1294357
Lineage: cellular organisms; Eukaryota; Opisthokonta; Fungi; Dikarya; Ascomycota; saccharomyceta; Saccharomycotina; Saccharomycetes; Saccharomycetales; Saccharomycetaceae; Saccharomyces; Saccharomyces cerevisiae
Glycoside Hydrolases (GH) in 52 proteins; GlycosylTransferases (GT) in 67 proteins; Carbohydrate Esterases (CE) in 2 proteins; Auxiliary Activitys (AA) in 6 proteins; Carbohydrate-Binding Modules (CBM) in 15 proteins

GH5 (5): H805_YJM1385B00166 [AJQ13830.1]; H805_YJM1385I00184 [AJR48148.1]; H805_YJM1385O00357 (Spr1) [AJT99957.1]; H805_YJM1385L05129 (Exg1) [AJV58025.1]; H805_YJM1385D00488 (Exg2) [AJU99355.1]
GH13 (2): H805_YJM1385G00554 (Mal12) [AJS26077.1]; H805_YJM1385O00007 (Ima2) [AJT99645.1]
GH13+GH133 (1): H805_YJM1385P00452 (Gdb1) [AJW02047.1]
GH15 (1): H805_YJM1385I00078 (Sga1) [AJR48053.1]
GH16 (3): H805_YJM1385G00401 (Skn1) [AJS25946.1]; H805_YJM1385G00454 (Crh1) [AJS25990.1]; H805_YJM1385P00425 (Kre6) [AJW02023.1]
GH17 (4): H805_YJM1385G00543 (Scw4) [AJS26068.1]; H805_YJM1385G00546 (Bgl2) [AJS26071.1]; H805_YJM1385G00229 (Scw11) [AJS25791.1]; H805_YJM1385M00464 (Scw10) [AJS87924.1]
GH18 (1): H805_YJM1385D00593 (Cts2) [AJU99452.1]
GH18+CBM19 (1): H805_YJM1385L05116 (Cts1) [AJV58012.1]
GH28 (1): H805_YJM1385J00364 (Pgu1) [AJV43451.1]
GH31 (1): H805_YJM1385B00338 (Rot2) [AJQ13997.1]
GH32 (1): H805_YJM1385I00011 (Suc2) [AJR47991.1]
GH37 (2): H805_YJM1385B00111 (Nth2) [AJQ13780.1]; H805_YJM1385D00234 (Nth1) [AJU99117.1]
GH38 (1): H805_YJM1385G00103 (Ams1) [AJS25680.1]
GH47 (3): H805_YJM1385H00270 (Mnl1) [AJU17268.1]; H805_YJM1385L00118 (Mnl2) [AJV57821.1]; H805_YJM1385J00343 (Mns1) [AJV43430.1]
GH63 (1): H805_YJM1385G00230 (Cwh41) [AJS25792.1]
GH65 (1): H805_YJM1385P00299 (Ath1) [AJW01912.1]
GH72 (3): H805_YJM1385M00367 (Gas3) [AJS87832.1]; H805_YJM1385O00031 (Gas4) [AJT99666.1]; H805_YJM1385O00135 (Gas5) [AJT99760.1]
GH72+CBM43 (2): H805_YJM1385M00466 (Gas1) [AJS87926.1]; H805_YJM1385L05174 (Gas2) [AJV58060.1]
GH76 (2): H805_YJM1385K00176 (Dcw1) [AJS47834.1]; H805_YJM1385M00391 (Dfg5) [AJS87856.1]
GH81 (2): H805_YJM1385N00399 (Dse4) [AJT23877.1]; H805_YJM1385L00198 (Acf2) [AJV57896.1]
GH132 (5): H805_YJM1385I00052 (Sim1) [AJR48030.1]; H805_YJM1385K00266 (Uth1) [AJS47916.1]; H805_YJM1385M00399 [AJS87863.1]; H805_YJM1385N00260 (Sun4) [AJT23756.1]; H805_YJM1385J00096 (Nca3) [AJV43213.1]
GHnc (5): H805_YJM1385B00189 (Ecm33) [AJQ13852.1]; H805_YJM1385C00024 (Sps22) [AJQ32317.1]; H805_YJM1385M00347 [AJS87813.1]; H805_YJM1385D00738 (Sps2) [AJU99591.1]; H805_YJM1385D00288 (Pst1) [AJU99166.1]
GT1 (3): H805_YJM1385B00182 (Alg14) [AJQ13845.1]; H805_YJM1385G00210 (Alg13) [AJS25775.1]; H805_YJM1385L05025 (Atg26) [AJV57927.1]
GT2 (5): H805_YJM1385B00132 (Chs3) [AJQ13800.1]; H805_YJM1385B00147 (Chs2) [AJQ13813.1]; H805_YJM1385N00137 (Chs1) [AJT23639.1]; H805_YJM1385P00049 (Alg5) [AJW01674.1]; H805_YJM1385P00451 (Dpm1) [AJW02046.1]
GT3 (2): H805_YJM1385L05089 (Gsy2) [AJV57986.1]; H805_YJM1385F00084 (Gsy1) [AJV23080.1]
GT4 (3): H805_YJM1385G00191 (Alg2) [AJS25760.1]; H805_YJM1385N00277 (Alg11) [AJT23771.1]; H805_YJM1385P00101 (Spt14) [AJW01723.1]
GT8 (2): H805_YJM1385O00485 (Gnt1) [AJU00077.1]; H805_YJM1385J00075 (Glg2) [AJV43192.1]
GT15 (9): H805_YJM1385B00308 (Ktr4) [AJQ13969.1]; H805_YJM1385B00316 (Ktr3) [AJQ13977.1]; H805_YJM1385I00093 (Ktr7) [AJR48066.1]; H805_YJM1385K00284 (Ktr2) [AJS47933.1]; H805_YJM1385N00300 (Ktr5) [AJT23789.1]; H805_YJM1385O00268 (Ktr1) [AJT99876.1]; H805_YJM1385D00701 (Kre2) [AJU99556.1]; H805_YJM1385P00222 (Ktr6) [AJW01839.1]; H805_YJM1385J00073 (Yur1) [AJV43190.1]
GT20 (4): H805_YJM1385B00236 (Tps1) [AJQ13897.1]; H805_YJM1385M00417 (Tps3) [AJS87879.1]; H805_YJM1385M00034 (Tsl1) [AJS87533.1]; H805_YJM1385D00309 (Tps2) [AJU99185.1]
GT22 (4): H805_YJM1385G00115 (Gpi10) [AJS25692.1]; H805_YJM1385N00114 (Alg9) [AJT23617.1]; H805_YJM1385N00359 (Alg12) [AJT23842.1]; H805_YJM1385O00315 (Smp3) [AJT99917.1]
GT24 (1): H805_YJM1385O00498 (Kre5) [AJU00090.1]
GT32 (4): H805_YJM1385B00270 (Csh1) [AJQ13931.1]; H805_YJM1385G00219 (Och1) [AJS25782.1]; H805_YJM1385P00218 (Sur1) [AJW01835.1]; H805_YJM1385J00289 (Hoc1) [AJV43380.1]
GT33 (1): H805_YJM1385B00222 (Alg1) [AJQ13883.1]
GT34 (2): H805_YJM1385D00472 (Mnn10) [AJU99339.1]; H805_YJM1385J00032 (Mnn11) [AJV43152.1]
GT35 (1): H805_YJM1385P00428 (Gph1) [AJW02025.1]
GT39 (7): H805_YJM1385A00041 (Pmt2) [AJO96564.1]; H805_YJM1385G00464 (Pmt6) [AJS25998.1]; H805_YJM1385O00486 (Pmt3) [AJU00078.1]; H805_YJM1385D00532 [AJU99395.1]; H805_YJM1385D00143 (Pmt1) [AJU99036.1]; H805_YJM1385D00144 (Pmt5) [AJU99037.1]; H805_YJM1385J00356 (Pmt4) [AJV43443.1]
GT48 (3): H805_YJM1385G00289 (Gsc2) [AJS25847.1]; H805_YJM1385M00465 (Fks3) [AJS87925.1]; H805_YJM1385L05173 (Fks1) [AJV58059.1]
GT50 (1): H805_YJM1385J00232 (Gpi14) [AJV43330.1]
GT57 (2): H805_YJM1385O00236 (Alg8) [AJT99848.1]; H805_YJM1385O00169 (Alg6) [AJT99789.1]
GT58 (1): H805_YJM1385B00029 (Alg3) [AJQ13703.1]
GT59 (1): H805_YJM1385G00494 (Die2) [AJS26025.1]
GT62 (3): H805_YJM1385M00017 (Van1) [AJS87518.1]; H805_YJM1385E00040 (Anp1) [AJU49343.1]; H805_YJM1385P00225 (Mnn9) [AJW01842.1]
GT66 (1): H805_YJM1385G00234 (Stt3) [AJS25796.1]
GT71 (6): H805_YJM1385B00124 (Mnn2) [AJQ13792.1]; H805_YJM1385I00161 (Mnt3) [AJR48127.1]; H805_YJM1385G00003 (Mnt2) [AJS25586.1]; H805_YJM1385N00392 (Mnt4) [AJT23872.1]; H805_YJM1385E00080 (Mnn1) [AJU49376.1]; H805_YJM1385J00029 (Mnn5) [AJV43149.1]
GT76 (1): H805_YJM1385B00114 (Gpi18) [AJQ13783.1]
CE4 (2): H805_YJM1385L05139 (Cda2) [AJV58033.1]; H805_YJM1385L05137 (Cda1) [AJV58031.1]
AA1 (3): H805_YJM1385M00201 (Fet3) [AJS87679.1]; H805_YJM1385D00723 (Gmc1) [AJU99578.1]; H805_YJM1385F00020 (Fet5) [AJV23028.1]
AA6 (3): H805_YJM1385B00161 (Rfs1) [AJQ13826.1]; H805_YJM1385C00069 (Ycp4) [AJQ32359.1]; H805_YJM1385D00263 (Pst2) [AJU99144.1]
CBM18+GH16 (2): H805_YJM1385E00036 (Utr2) [AJU49339.1]; H805_YJM1385L05047 (Crr1) [AJV57949.1]
CBM21 (4): H805_YJM1385I00130 (Pig2) [AJR48100.1]; H805_YJM1385E00143 (Gip2) [AJU49436.1]; H805_YJM1385O00344 (Gac1) [AJT99945.1]; H805_YJM1385L05105 (Pig1) [AJV58001.1]
CBM48 (5): H805_YJM1385G00050 (Sip2) [AJS25632.1]; H805_YJM1385N00154 (Mdg1) [AJT23655.1]; H805_YJM1385E00112 (Gal83) [AJU49405.1]; H805_YJM1385H00210 (Crp1) [AJU17211.1]; H805_YJM1385P00090 (Uip4) [AJW01713.1]
CBM48+GH13 (1): H805_YJM1385E00069 (Glc3) [AJU49367.1]